Organism: Triticum aestivum
Source: MapMan bin assignment (PLAZA 5.0)

Genes assigned to this bin (2):
- LOC123147948 (50S ribosomal protein L1)
- LOC123156903 (50S ribosomal protein L1)

MapMan bin: Protein biosynthesis > organelle machinery > mitochondrial ribosome > large ribosomal subunit proteome > component mtRPL1
Identifier: 17.7.1.1.1
Parent bin: Protein biosynthesis > organelle machinery > mitochondrial ribosome > large ribosomal subunit proteome
